L-histidine degradation into L-glutamate in Scytalopus superciliaris

Class: Amino-acid degradation. Proteins placed by automatic annotation (unreviewed entries).

Sub-pathway: N-formimidoyl-L-glutamate from L-histidine
Step 3 of 3: imidazolonepropionase (EC 3.5.2.7). Genes: Amdhd1 (SCYSUP_R03982, A0A7L1YB72)
  4-imidazolone-5-propanoate + H2O = N-formimidoyl-L-glutamate [RHEA:23660]

Not placed at a step:
Other members. Genes: Ftcd (SCYSUP_R08958, A0A7L1Z271)
